Urate degradation in Aspergillus indologenus CBS 114.80

Class: Purine metabolism. Proteins placed by automatic annotation (unreviewed entries).

Sub-pathway: (S)-allantoin from urate
Step 1 of 3: factor independent urate hydroxylase (EC 1.7.3.3). Genes: BP00DRAFT_437033 (A0A2V5J073)
  urate + O2 + H2O = 5-hydroxyisourate + H2O2 [RHEA:21368]
